NAD biosynthesis in Stygiolobus azoricus FC6

Genome GCF_009729035.1 (Crenarchaeota); 6 of 9 orthologous groups present.

- NadB, Aspartate oxidase (COG0029; EC 1.4.3.16): D1868_RS01285 (WP_156004984.1, 479 aa)
  L-aspartate + O2 = iminosuccinate + H2O2
- NadA, Quinolinate synthase (COG0379; EC 2.5.1.72): D1868_RS09215 (WP_156007600.1, 314 aa)
  iminosuccinate + dihydroxyacetone phosphate = quinolinate + phosphate + 2 H2O + H(+)
- NadC, Nicotinate-nucleotide pyrophosphorylase (COG0157; EC 2.4.2.19): D1868_RS01295 (WP_156007907.1, 277 aa)
  nicotinate beta-D-ribonucleotide + CO2 + diphosphate = quinolinate + 5-phospho-alpha-D-ribose 1-diphosphate + 2 H(+)
- PncB, Nicotinate phosphoribosyltransferase (COG1488; EC 6.3.4.21): D1868_RS02935 (WP_156005400.1, 389 aa)
  5-phospho-alpha-D-ribose 1-diphosphate + nicotinate + ATP + H2O = nicotinate beta-D-ribonucleotide + ADP + phosphate + diphosphate
- NadE, NAD+ synthase (COG0171; EC 6.3.1.5): D1868_RS09145 (WP_156007588.1, 280 aa)
  deamido-NAD(+) + NH4(+) + ATP = AMP + diphosphate + NAD(+) + H(+)
- NadR, Nicotinamide mononucleotide adenylyltransferase (COG1056; EC 2.7.7.1): D1868_RS01255 (WP_156004978.1, 173 aa), D1868_RS01830 (WP_156005074.1, 172 aa)
  beta-nicotinamide D-ribonucleotide + ATP + H(+) = diphosphate + NAD(+)
Not found in this genome: NadD (COG1057), PncC (COG1546), NadR3 (COG3172)
